Protein ubiquitination in Apium graveolens

Class: Protein modification. Proteins placed by automatic annotation (unreviewed entries).

Other members. Genes: AG4045_000283 (A0A6L5B783), AG4045_030741 (A0A6L5B7Q1), AG4045_021933 (A0A6L5B8K6), AG4045_004816 (A0A6L5B9R1), AG4045_000284 (A0A6L5BAB1), AG4045_024178 (A0A6L5BAB2), AG4045_025476 (A0A6L5BAR9), AG4045_015602 (A0A6L5BAS4), AG4045_009077 (A0A6L5BB63), AG4045_024970 (A0A6L5BBB4), AG4045_030416 (A0A6L5BBL6), AG4045_001322 (A0A6L5BBW1), AG4045_005962 (A0A6L5BEZ1)
